A KEGG organism pathway
Organism: Cuculus canorus (common cuckoo) (Eukaryotes > Animals > Birds > other Neoaves)
Genes are placed on KEGG's reference pathway by orthology. The organism may not use every step.
Only part of this genome's gene assignments is listed here.

## Interactions and regulation (reference wiring, genes placed by orthology)
- Key: -> activation, -| inhibition, => induced expression, =| repressed expression, --- binding, -+- dissociation, ..> indirect effect, -/- lost interaction, ... state change.
- GNAS -> ADCY1 group (ADCY1, ADCY2, ADCY3, ADCY5, ADCY6, ADCY7, ADCY8, ADCY9)
- ADCY1 group is linked to PRKACB via 3',5'-Cyclic AMP
- PRKACB -> ATF4 (phosphorylation)
- GNA11/104058397 [GNAQ]/128850251 [GNAQ] -> PLCB4/PLCB1/PLCB2
- PLCB4/PLCB1/PLCB2 is linked to ITPR1/ITPR2/ITPR3 via D-myo-Inositol 1,4,5-trisphosphate
- PLCB4/PLCB1/PLCB2 is linked to PRKCA/PRKCB/PRKCD via Diacylglycerol
- ITPR1/ITPR2/ITPR3 is linked to CALM1 group (CALM1, CALM2, CALML4, 104061442 [CALM]) via Calcium cation
- CALM1 group -> CAMK2D group (CAMK2D, CAMK2A, CAMK2B, CAMK2G)
- PRKCA/PRKCB/PRKCD ..> MAP3K1 group (MAP3K1, MAP3K2, MAP3K3, MAP3K4, 104056977 [MAP3K3]); MAPK7; PLA2G4A group (PLA2G4A, PLA2G4F, 104067316 [PLA2G4], 104067320 [PLA2G4], 104067321 [PLA2G4], 104067363 [PLA2G4], 104067367 [PLA2G4], 104067368 [PLA2G4]); PLD1; SRC; PTK2B
- PRKCA/PRKCB/PRKCD -> RAF1 (phosphorylation)
- MAP3K1 group -> MAP2K3/MAP2K6 (phosphorylation)
- MAP2K3/MAP2K6 -> MAPK12 group (MAPK12, MAPK11, MAPK13, MAPK14) (phosphorylation)
- SRC ..> CDC42
- SRC -> EGFR (phosphorylation)
- SRC -> HRAS/KRAS/NRAS (indirect effect)
- CDC42 ..> MAP3K1
- MAP3K1 -> MAP2K4 (phosphorylation)
- MAP2K4 -> MAPK10/MAPK9/MAPK8 (phosphorylation)
- MAPK10/MAPK9/MAPK8 -> JUN (phosphorylation)
- EGFR -> GRB2
- GRB2 -> SOS1/SOS2
- SOS1/SOS2 -> HRAS/KRAS/NRAS
- HRAS/KRAS/NRAS -> RAF1
- RAF1 -> MAP2K1/MAP2K2 (phosphorylation)
- MAP2K1/MAP2K2 -> MAPK1 (phosphorylation)
- MAPK1 -> EGR1 (phosphorylation)
- MMP2 -> HBEGF
- HBEGF -> EGFR

## Genes
- PLD1 (104060914): phospholipase D1 isoform X1 [K01115; EC 3.1.4.4]
- MMP2 (104056804): 72 kDa type IV collagenase [K01398; EC 3.4.24.24]
- CALM1 (104059610): calmodulin [K02183]
- 104061442: calmodulin, striated muscle [K02183]
- CALM2 (104062215): calmodulin [K02183]
- CALML4 (104065198): LOW QUALITY PROTEIN: calmodulin-like protein 4 [K02183]
- PRKCA (104061975): protein kinase C alpha type isoform X1 [K02677; EC 2.7.11.13]
- HRAS (104068924): GTPase HRas [K02833]
- SOS1 (104055462): son of sevenless [K03099]
- SOS2 (104057453): son of sevenless [K03099]
- PRKACB (104055210): cAMP-dependent protein kinase catalytic subunit beta [K04345; EC 2.7.11.11]
- EGFR (104065959): epidermal growth factor receptor isoform X1 [K04361; EC 2.7.10.1]
- GRB2 (104061952): growth factor receptor-bound protein 2 [K04364]
- RAF1 (104064618): RAF proto-oncogene serine/threonine-protein kinase isoform X1 [K04366; EC 2.7.11.1]
- MAP2K1 (104065161): dual specificity mitogen-activated protein kinase kinase 1 [K04368; EC 2.7.12.2]
- MAP2K2 (104056230): dual specificity mitogen-activated protein kinase kinase 2 [K04369; EC 2.7.12.2]
- MAPK1 (104064060): mitogen-activated protein kinase 1 [K04371; EC 2.7.11.24]
- ATF4 (104055514): cyclic AMP-dependent transcription factor ATF-4 [K04374]
- CDC42 (104065416): cell division control protein 42 homolog isoform X1 [K04393]
- MAP3K1 (104054786): mitogen-activated protein kinase kinase kinase 1 isoform X1 [K04416; EC 2.7.11.25]
- MAP3K2 (104056213): mitogen-activated protein kinase kinase kinase 2 isoform X1 [K04420; EC 2.7.11.25]
- MAP3K3 (104054378): mitogen-activated protein kinase kinase kinase 3 isoform X1 [K04421; EC 2.7.11.25]
- 104056977: mitogen-activated protein kinase kinase kinase 3 isoform X1 [K04421; EC 2.7.11.25]
- MAP3K4 (104056487): mitogen-activated protein kinase kinase kinase 4 isoform X1 [K04428; EC 2.7.11.25]
- MAP2K4 (104057891): dual specificity mitogen-activated protein kinase kinase 4 isoform X1 [K04430; EC 2.7.12.2]
- MAP2K3 (104062506): dual specificity mitogen-activated protein kinase kinase 3 isoform X2 [K04432; EC 2.7.12.2]
- MAP2K6 (104056925): dual specificity mitogen-activated protein kinase kinase 6 isoform X1 [K04433; EC 2.7.12.2]
- MAPK10 (104058532): mitogen-activated protein kinase 10 isoform X2 [K04440; EC 2.7.11.24]
- MAPK9 (104059310): mitogen-activated protein kinase 9 isoform X1 [K04440; EC 2.7.11.24]
- MAPK8 (104067885): mitogen-activated protein kinase 8 isoform X1 [K04440; EC 2.7.11.24]
- MAPK12 (104055295): mitogen-activated protein kinase 12 isoform X1 [K04441; EC 2.7.11.24]
- MAPK11 (104055296): mitogen-activated protein kinase 11 isoform X1 [K04441; EC 2.7.11.24]
- MAPK13 (104065107): mitogen-activated protein kinase 13 isoform X2 [K04441; EC 2.7.11.24]
- MAPK14 (104065110): mitogen-activated protein kinase 14 isoform X1 [K04441; EC 2.7.11.24]
- JUN (104066542): transcription factor Jun [K04448]
- MAPK7 (104054222): mitogen-activated protein kinase 7 [K04464; EC 2.7.11.24]
- CAMK2D (104059107): calcium/calmodulin-dependent protein kinase type II subunit delta isoform X1 [K04515; EC 2.7.11.17]
- CAMK2A (104059500): calcium/calmodulin-dependent protein kinase type II subunit alpha isoform X1 [K04515; EC 2.7.11.17]
- CAMK2B (104067000): calcium/calmodulin-dependent protein kinase type II subunit beta isoform X1 [K04515; EC 2.7.11.17]
- CAMK2G (104067924): calcium/calmodulin-dependent protein kinase type II subunit gamma isoform X1 [K04515; EC 2.7.11.17]
- GNAS (104067485): guanine nucleotide-binding protein G(s) subunit alpha isoform X2 [K04632]
- 104058397: guanine nucleotide-binding protein G(q) subunit alpha [K04634]
- 128850251: guanine nucleotide-binding protein G(q) subunit alpha-like [K04634]
- GNA11 (104064195): guanine nucleotide-binding protein subunit alpha-11 isoform X1 [K04635]
- CACNA1C (104055901): voltage-dependent calcium channel L type alpha-1C [K04850]
- CACNA1D (104066716): voltage-dependent calcium channel L type alpha-1D [K04851]
- CACNA1F (104065626): voltage-dependent calcium channel L type alpha-1F [K04853]
- CACNA1S (104058982): voltage-dependent calcium channel L type alpha-1S [K04857]
- ITPR1 (104063584): inositol 1,4,5-trisphosphate receptor type 1 isoform X1 [K04958]
- ITPR2 (104067151): inositol 1,4,5-trisphosphate receptor type 2 [K04959]
- ITPR3 (104067088): inositol 1,4,5-trisphosphate receptor type 3 [K04960]
- FSHB (104063821): follitropin subunit beta [K05250]
- GNRH1 (104068540): gonadotropin-releasing hormone [K05252]
- SRC (104057050): proto-oncogene tyrosine-protein kinase Src isoform X1 [K05704; EC 2.7.10.2]
- PLCB4 (104055376): 1-phosphatidylinositol 4,5-bisphosphate phosphodiesterase beta-4 isoform X1 [K05858; EC 3.1.4.11]
- PLCB1 (104055439): 1-phosphatidylinositol 4,5-bisphosphate phosphodiesterase beta-1 [K05858; EC 3.1.4.11]
- PLCB2 (104064431): 1-phosphatidylinositol 4,5-bisphosphate phosphodiesterase beta-2 [K05858; EC 3.1.4.11]
- PTK2B (104061781): protein-tyrosine kinase 2-beta isoform X2 [K05871; EC 2.7.10.2]
- PRKCD (104066690): protein kinase C delta type isoform X1 [K06068; EC 2.7.11.13]
- KRAS (104067113): GTPase KRas isoform X1 [K07827]
- NRAS (104067100): GTPase NRas [K07828]
- ADCY1 (104065956): LOW QUALITY PROTEIN: adenylate cyclase type 1 [K08041; EC 4.6.1.1]
- ADCY2 (104067554): adenylate cyclase type 2 [K08042; EC 4.6.1.1]
- ADCY3 (104061819): adenylate cyclase type 3 [K08043; EC 4.6.1.1]
- ADCY5 (104067688): adenylate cyclase type 5 [K08045; EC 4.6.1.1]
- ADCY6 (104055011): adenylate cyclase type 6 [K08046; EC 4.6.1.1]
- ADCY7 (104068389): adenylate cyclase type 7 [K08047; EC 4.6.1.1]
- ADCY8 (104058511): adenylate cyclase type 8 isoform X1 [K08048; EC 4.6.1.1]
- ADCY9 (104068131): adenylate cyclase type 9 isoform X1 [K08049; EC 4.6.1.1]
- CGA (104062693): glycoprotein hormones alpha chain [K08522]
- HBEGF (104054842): heparin-binding EGF-like growth factor [K08523]
- EGR1 (104060763): early growth response protein 1 [K09203]
- PLA2G4A (104063273): cytosolic phospholipase A2 isoform X1 [K16342; EC 3.1.1.4]
- 104067316: cytosolic phospholipase A2 beta isoform X1 [K16342; EC 3.1.1.4]
- 104067320: cytosolic phospholipase A2 epsilon [K16342; EC 3.1.1.4]
- 104067321: cytosolic phospholipase A2 epsilon [K16342; EC 3.1.1.4]
- PLA2G4F (104067322): cytosolic phospholipase A2 zeta isoform X1 [K16342; EC 3.1.1.4]
- 104067363: cytosolic phospholipase A2 epsilon-like isoform X1 [K16342; EC 3.1.1.4]
- 104067367: cytosolic phospholipase A2 epsilon isoform X1 [K16342; EC 3.1.1.4]
- 104067368: cytosolic phospholipase A2 epsilon [K16342; EC 3.1.1.4]
- PRKCB (104065068): protein kinase C beta type isoform X1 [K19662; EC 2.7.11.13]

This pathway is GnRH signaling pathway - Cuculus canorus (common cuckoo).
KEGG pathway cuca04912
Class: Organismal Systems > Endocrine system
